Protein homeostasis > ubiquitin-proteasome system > ubiquitin-fold protein deconjugation > ubiquitin deconjugation > UBP deubiquitinase activities
Acer truncatum, MapMan bin assignment (PLAZA 5.0)

Identifier: 19.2.3.1.1
Parent bin: Protein homeostasis > ubiquitin-proteasome system > ubiquitin-fold protein deconjugation > ubiquitin deconjugation
Child terms with annotated genes: Protein homeostasis > ubiquitin-proteasome system > ubiquitin-fold protein deconjugation > ubiquitin deconjugation > UBP deubiquitinase activities > deubiquitinase (UBP1-2) (2); Protein homeostasis > ubiquitin-proteasome system > ubiquitin-fold protein deconjugation > ubiquitin deconjugation > UBP deubiquitinase activities > deubiquitinase (UBP25) (1); Protein homeostasis > ubiquitin-proteasome system > ubiquitin-fold protein deconjugation > ubiquitin deconjugation > UBP deubiquitinase activities > deubiquitinase (UBP26) (1); Protein homeostasis > ubiquitin-proteasome system > ubiquitin-fold protein deconjugation > ubiquitin deconjugation > UBP deubiquitinase activities > deubiquitinase (UBP27) (1); Protein homeostasis > ubiquitin-proteasome system > ubiquitin-fold protein deconjugation > ubiquitin deconjugation > UBP deubiquitinase activities > deubiquitinase (UBP5/8-11) (5); Protein homeostasis > ubiquitin-proteasome system > ubiquitin-fold protein deconjugation > ubiquitin deconjugation > UBP deubiquitinase activities > deubiquitinase (UBP6-7) (2); Protein homeostasis > ubiquitin-proteasome system > ubiquitin-fold protein deconjugation > ubiquitin deconjugation > UBP deubiquitinase activities > deubiquitinase (UBP12-13) (4); Protein homeostasis > ubiquitin-proteasome system > ubiquitin-fold protein deconjugation > ubiquitin deconjugation > UBP deubiquitinase activities > deubiquitinase (UBP15-21) (3); Protein homeostasis > ubiquitin-proteasome system > ubiquitin-fold protein deconjugation > ubiquitin deconjugation > UBP deubiquitinase activities > deubiquitinase (UBP22) (2); Protein homeostasis > ubiquitin-proteasome system > ubiquitin-fold protein deconjugation > ubiquitin deconjugation > UBP deubiquitinase activities > deubiquitinase (UBP23) (1); Protein homeostasis > ubiquitin-proteasome system > ubiquitin-fold protein deconjugation > ubiquitin deconjugation > UBP deubiquitinase activities > deubiquitinase (UBP24) (1)

Protein homeostasis > ubiquitin-proteasome system > ubiquitin-fold protein deconjugation > ubiquitin deconjugation > UBP deubiquitinase activities > deubiquitinase (UBP1-2) (2):
Atru.chr4.1690, Atru.chr4.1691

Protein homeostasis > ubiquitin-proteasome system > ubiquitin-fold protein deconjugation > ubiquitin deconjugation > UBP deubiquitinase activities > deubiquitinase (UBP25) (1):
- Atru.chr2.1804

Protein homeostasis > ubiquitin-proteasome system > ubiquitin-fold protein deconjugation > ubiquitin deconjugation > UBP deubiquitinase activities > deubiquitinase (UBP26) (1):
Atru.chr12.843

Protein homeostasis > ubiquitin-proteasome system > ubiquitin-fold protein deconjugation > ubiquitin deconjugation > UBP deubiquitinase activities > deubiquitinase (UBP27) (1):
Atru.chr4.714

Protein homeostasis > ubiquitin-proteasome system > ubiquitin-fold protein deconjugation > ubiquitin deconjugation > UBP deubiquitinase activities > deubiquitinase (UBP5/8-11) (5):
Atru.chr1.1293 Atru.chr3.3075 Atru.chr3.3090 Atru.chr8.1306 Atru.chr9.1860

Protein homeostasis > ubiquitin-proteasome system > ubiquitin-fold protein deconjugation > ubiquitin deconjugation > UBP deubiquitinase activities > deubiquitinase (UBP6-7) (2):
- Atru.chr8.1187
- Atru.chr1.3637

Protein homeostasis > ubiquitin-proteasome system > ubiquitin-fold protein deconjugation > ubiquitin deconjugation > UBP deubiquitinase activities > deubiquitinase (UBP12-13) (4):
Atru.chr8.1250, Atru.chr3.3054, Atru.chr12.1146, Atru.chr3.3045

Protein homeostasis > ubiquitin-proteasome system > ubiquitin-fold protein deconjugation > ubiquitin deconjugation > UBP deubiquitinase activities > deubiquitinase (UBP15-21) (3):
Atru.chr13.1030 Atru.chr3.1289 Atru.chr7.2609_Atru.chr7.2610

Protein homeostasis > ubiquitin-proteasome system > ubiquitin-fold protein deconjugation > ubiquitin deconjugation > UBP deubiquitinase activities > deubiquitinase (UBP22) (2):
Atru.chr7.1979, Atru.chr7.2547

Protein homeostasis > ubiquitin-proteasome system > ubiquitin-fold protein deconjugation > ubiquitin deconjugation > UBP deubiquitinase activities > deubiquitinase (UBP23) (1):
Atru.chr7.119

Protein homeostasis > ubiquitin-proteasome system > ubiquitin-fold protein deconjugation > ubiquitin deconjugation > UBP deubiquitinase activities > deubiquitinase (UBP24) (1):
Atru.chr11.2505
